AGORA2 Dorea formicigenerans ERR1203975: Purine catabolism
Organism: Dorea formicigenerans ERR1203975
14 reactions and 11 genes.

1. 5aizc decarboxylase (5AIZCDC), EC 4.1.1.21
   5-amino-1-(5-phospho-D-ribosyl)imidazole-4-carboxylate + proton → 5-amino-1-(5-phospho-D-ribosyl)imidazole + Carbon dioxide  (cytosol)
   Genes: (unknown gene and ERR1203975.contigs.RAST.CDS.2322) or ERR1203975.contigs.RAST.CDS.2322
   MetaNetX MNXR81638

2. Adenosine Deaminase (ADA), EC 3.5.4.4
   Adenosine + Water + proton → Inosine + Ammonium  (cytosol)
   Genes: ERR1203975.contigs.RAST.CDS.413
   Rhea 24411; KEGG R01560; MetaNetX MNXR95432

3. Purine-Nucleoside Phosphorylase (Inosine) (PUNP5), EC 2.4.2.1, 2.4.2.15
   Inosine + hydrogenphosphate ⇌ Hypoxanthine + alpha-D-Ribose 1-phosphate  (cytosol)
   Genes: ERR1203975.contigs.RAST.CDS.1776
   Rhea 27649; KEGG R01863; MetaNetX MNXR103347

4. Purine-Nucleoside Phosphorylase (Deoxyinosine) (PUNP6), EC 2.4.2.1, 2.4.2.4
   Deoxyinosine + hydrogenphosphate ⇌ 2-Deoxy-D-ribose 1-phosphate + Hypoxanthine  (cytosol)
   Genes: ERR1203975.contigs.RAST.CDS.1776
   Rhea 27753; KEGG R02748; MetaNetX MNXR103348

5. Purine-Nucleoside Phosphorylase (Deoxyadenosine) (PUNP2), EC 2.4.2.1
   2-deoxyadenosine + hydrogenphosphate ⇌ 2-Deoxy-D-ribose 1-phosphate + Adenine  (cytosol)
   Genes: ERR1203975.contigs.RAST.CDS.1776
   Rhea 27745; KEGG R02557; MetaNetX MNXR103344

6. Purine-Nucleoside Phosphorylase (Deoxyguanosine) (PUNP4), EC 2.4.2.1, 2.4.2.4
   Deoxyguanosine + hydrogenphosphate ⇌ 2-Deoxy-D-ribose 1-phosphate + Guanine  (cytosol)
   Genes: ERR1203975.contigs.RAST.CDS.1776
   Rhea 27741; KEGG R01969; MetaNetX MNXR103346

7. Purine-Nucleoside Phosphorylase (Guanosine) (PUNP3), EC 2.4.2.1, 2.4.2.15
   Guanosine + hydrogenphosphate ⇌ Guanine + alpha-D-Ribose 1-phosphate  (cytosol)
   Genes: ERR1203975.contigs.RAST.CDS.1776
   Rhea 13236; KEGG R02147; MetaNetX MNXR103345

8. allantoinase (ALLTN), EC 3.5.2.5
   Allantoin + Water → allantoate + proton  (cytosol)
   Genes: ERR1203975.contigs.RAST.CDS.2043 or ERR1203975.contigs.RAST.CDS.2041
   MetaNetX MNXR81659

9. 5-Nucleotidase (IMP) (NTD11), EC 3.1.3.5, 3.1.3.99
   Water + IMP → Inosine + hydrogenphosphate  (cytosol)
   Genes: ERR1203975.contigs.RAST.CDS.575
   Rhea 27721; KEGG R01126; MetaNetX MNXR102030

10. ureidoglycolate dehydrogenase (URDGLYCD), EC 1.1.1.154
   Nicotinamide adenine dinucleotide + (-)-Ureidoglycolate → proton + Nicotinamide adenine dinucleotide - reduced + Oxalureate  (cytosol)
   Genes: ERR1203975.contigs.RAST.CDS.2047
   MetaNetX MNXR5296

11. (S)-urdglyc[c]:nad[c]P+ oxidoreductase (URDGLYCR), EC 1.1.1.154
   Nicotinamide adenine dinucleotide phosphate + (-)-Ureidoglycolate ⇌ proton + Nicotinamide adenine dinucleotide phosphate - reduced + Oxalureate  (cytosol)
   Genes: ERR1203975.contigs.RAST.CDS.2047
   MetaNetX MNXR6856

12. xanthine phosphoribosyltransferase (XPPT), EC 2.4.2.22, 2.4.2.8
   5-Phospho-alpha-D-ribose 1-diphosphate + Xanthine → Diphosphate + Xanthosine 5-phosphate  (cytosol)
   Genes: ERR1203975.contigs.RAST.CDS.2696 or ERR1203975.contigs.RAST.CDS.2249
   KEGG R02142; MetaNetX MNXR105243

13. NADH:Guanosine-5-Phosphate Oxidoreductase (Deaminating) (r0276), EC 1.7.1.7
   IMP + Nicotinamide adenine dinucleotide phosphate + Ammonium ⇌ GMP + 2 proton + Nicotinamide adenine dinucleotide phosphate - reduced  (cytosol)

14. Xanthine:NAD+ Oxidoreductase (r0502), EC 1.17.1.4
   Water + Nicotinamide adenine dinucleotide + Xanthine → proton + Nicotinamide adenine dinucleotide - reduced + Urate  (cytosol)
   Genes: ERR1203975.contigs.RAST.CDS.1767 and ERR1203975.contigs.RAST.CDS.1766 and unknown gene
   MetaNetX MNXR5348